Pathway: Pentose and glucuronate interconversions - Andrographis paniculata
KEGG pathway apan00040
Organism: Andrographis paniculata (Eukaryotes > Plants > Eudicots > Acanthus family)
Derived from the reference map by orthology, which does not show that the pathway is active here.
Class: Metabolism > Carbohydrate metabolism

## Pectin degradation (module M00081, complete in this genome)
1) Pectin => Pectate. Pectin + n H2O <=> n Methanol + Pectate (R02362, EC 3.1.1.11). Catalysed by pectinesterase: 127239757, 127239806, 127240715, 127245938, 127246539, 127246734, 127247141, 127247365, 127249281, 127249575, 127249707, 127250177, 127250178, 127251854, 127253204, 127253550, 127253785, 127256063, 127256064, 127256065, 127256066, 127259109, 127259111, 127259491, 127259492, 127259713, 127259894, 127260448, 127261029, 127262867, 127264016, 127264734, 127265237, 127266337, 127266589.
2) Pectate => Digalacturonate. Pectate + H2O <=> Digalacturonate + Pectate (R02360, EC 3.2.1.15). Catalysed by polygalacturonase: 127242589, 127242663, 127242670, 127242689, 127242691, 127243506, 127246525, 127251378, 127251538, 127254402, 127254403, 127257973, 127259654, 127261016, 127262838, 127262901.
3) Digalacturonate => D-Galacturonate. Digalacturonate + H2O <=> 2 D-Galacturonate (R07413, EC 3.2.1.67). Catalysed by galacturan 1,4-alpha-galacturonidase: 127247047, 127247083, 127247096, 127249581, 127257698, 127259064, 127260866, 127265866, 127265884, 127266483, 127266536.

## UDP-GlcA biosynthesis, myo-inositol => GlcA => UDP-GlcA (module M00994, complete in this genome)
1) myo-Inositol => D-Glucuronate. myo-Inositol + Oxygen <=> D-Glucuronate + H2O (R01184, EC 1.13.99.1). Catalysed by inositol oxygenase: 127263183, 127266400.
2) D-Glucuronate <=> D-Glucuronate 1-phosphate. ATP + D-Glucuronate <=> ADP + D-Glucuronate 1-phosphate (R01476, EC 2.7.1.43). Catalysed by glucuronokinase: 127258576.
3) D-Glucuronate 1-phosphate <=> UDP-glucuronate. UTP + D-Glucuronate 1-phosphate <=> Diphosphate + UDP-glucuronate (R01381, EC 2.7.7.64). Catalysed by UDP-sugar pyrophosphorylase: 127246463.

## Further reactions
  UDP-glucose <=> UDP-glucuronate. UDP-glucose + H2O + 2 NAD+ <=> UDP-glucuronate + 2 NADH + 2 H+ (R00286, EC 1.1.1.22). Catalysed by UDPglucose 6-dehydrogenase: 127240630, 127244438, 127258454, 127262847.
  D-Glucuronate <=> L-Gulonate. L-Gulonate + NADP+ <=> D-Glucuronate + NADPH + H+ (R01481, EC 1.1.1.2). Catalysed by alcohol dehydrogenase (NADP+): 127251026, 127252004, 127252007, 127252008.
  Xylitol <=> D-Xylulose. Xylitol + NAD+ <=> D-Xylulose + NADH + H+ (R01896, EC 1.1.1.14). Catalysed by L-iditol 2-dehydrogenase: 127241567, 127241767, 127241800, 127256355.
  D-Xylulose <=> D-Xylulose 5-phosphate. ATP + D-Xylulose <=> ADP + D-Xylulose 5-phosphate (R01639, EC 2.7.1.17). Catalysed by xylulokinase: 127246965, 127257082.
  D-Glucose 1-phosphate => UDP-glucose. UTP + D-Glucose 1-phosphate <=> Diphosphate + UDP-glucose (R00289, EC 2.7.7.64, 2.7.7.9). Catalysed by UTP--glucose-1-phosphate uridylyltransferase: 127242274, 127251637, 127262606; UDP-sugar pyrophosphorylase: 127246463.
  D-Xylose <=> D-Xylulose (R01432, EC 5.3.1.5). Catalysed by xylose isomerase: 127264699.
  Pectate => D-Galacturonate. Pectate + H2O <=> D-Galacturonate + Pectate (R01982, EC 3.2.1.15, 3.2.1.67). Catalysed by polygalacturonase: 127242589, 127242663, 127242670, 127242689, 127242691, 127243506, 127246525, 127251378, 127251538, 127254402, 127254403, 127257973, 127259654, 127261016, 127262838, 127262901; galacturan 1,4-alpha-galacturonidase: 127247047, 127247083, 127247096, 127249581, 127257698, 127259064, 127260866, 127265866, 127265884, 127266483, 127266536.
  Pectate => 4-(4-Deoxy-alpha-D-gluc-4-enuronosyl)-D-galacturonate. Pectate <=> 4-(4-Deoxy-alpha-D-gluc-4-enuronosyl)-D-galacturonate + Pectate (R02361, EC 4.2.2.2). Catalysed by pectate lyase: 127241549, 127241912, 127242062, 127242754, 127244105, 127245091, 127246054, 127248143, 127249022, 127250722, 127250875, 127250983, 127251313, 127252913, 127252969, 127253123, 127253152, 127254298, 127254646, 127255274, 127257898, 127258779, 127259477, 127260625, 127263981.
  D-Ribulose 5-phosphate <=> D-Xylulose 5-phosphate (R01529, EC 5.1.3.1). Catalysed by ribulose-phosphate 3-epimerase: 127240871, 127258555.
  D-Ribulose <=> D-Ribulose 5-phosphate. ATP + D-Ribulose <=> ADP + D-Ribulose 5-phosphate (R01526, EC 2.7.1.47). Catalysed by D-ribulokinase: 127265037; D-ribulokinase: 127262023.

## Modules complete in this genome
  Pectin degradation (M00081)
  UDP-GlcA biosynthesis, myo-inositol => GlcA => UDP-GlcA (M00994)
